Pathway: Toll-like receptor signaling pathway - Cebus imitator (Panamanian white-faced capuchin)
KEGG pathway cimi04620
Organism: Cebus imitator (Panamanian white-faced capuchin) (Eukaryotes > Animals > Mammals > Primates)
The steps and any description are KEGG's general ones. This genome's genes are matched to them by orthology.
Class: Organismal Systems > Immune system

## Interactions and regulation (reference wiring, genes placed by orthology)
* TLR1 binds 108282777 [TLR2].
* 108282777 [TLR2] activates RAC1/108303482 [RAC1] and the complex of MYD88 + TOLLIP + TIRAP.
* RAC1/108303482 [RAC1] activates PIK3CD group (PIK3CD, PIK3CA, PIK3CB, PIK3R2, PIK3R1, PIK3R3).
* PIK3CD group indirectly activates AKT2/AKT1/AKT3.
* AKT2/AKT1/AKT3 indirectly activates NFKB1/RELA.
* NFKB1/RELA induces expression of TNF, IL1B, IL6, IL12A/IL12B, CXCL8, CCL5, CCL3L3 and 108312133 [CCL4].
* LY96 binds TLR4.
* TLR4 activates MYD88 and 108285029 [TIRP].
* 108285029 [TIRP] activates TICAM1.
* TICAM1 activates TRAF3 and the complex of TRAF6 + RIPK1.
* The complex of TRAF6 + RIPK1 activates MAP3K7.
* MAP3K7 activates IKBKB, MAP2K3/MAP2K6 and MAP2K4/MAP2K7 by phosphorylation.
* IKBKB phosphorylates NFKBIA.
* NFKBIA inhibits NFKB1/RELA.
* MAP2K4/MAP2K7 phosphorylates MAPK8/MAPK9/MAPK10.
* MAPK8/MAPK9/MAPK10 phosphorylates FOS/JUN.
* FOS/JUN induces expression of TNF, IL1B, IL6, IL12A/IL12B, CXCL8, CCL5, CCL3L3 and 108312133 [CCL4].
* MAP2K3/MAP2K6 phosphorylates MAPK11 group (MAPK11, MAPK12, MAPK13, MAPK14).
* MAPK11 group activates FOS/JUN.
* TRAF3 activates the complex of TBK1 + IKBKE.
* The complex of TBK1 + IKBKE activates IRF7 and IRF3 by phosphorylation.
* IRF7 induces expression of IFNA21 group (IFNA21, 108296167 [IFNA], 108296168 [IFNA], 108296180 [IFNA], 108296181 [IFNA], 108296183 [IFNA], 108296184 [IFNA]) and IFNB1.
* IRF3 induces expression of CD40, CD80, CD86, IFNB1, CXCL10, CXCL11 and CXCL9.
* MYD88 activates the complex of IRAK1 + IRAK4 and FADD.
* FADD activates CASP8.
* The complex of IRAK1 + IRAK4 activates TRAF6.
* TRAF6 activates MAP3K7 and IRF5.
* IRF5 induces expression of TNF, IL1B, IL6, IL12A/IL12B, CXCL8, CCL5, CCL3L3, IFNA21 group and IFNB1.
* IRF5 is linked to 108312133 [CCL4] (relation type not given).
* TLR6 binds 108282777 [TLR2].
* CD14 activates TLR4.
* The complex of MYD88 + TIRAP activates TRAF6.
* TAB1 binds TAB2 and MAP3K7.
* The complex of IKBKB + CHUK + IKBKG activates NFKB1.
* TLR5 activates MYD88.
* RIPK1 inhibits TRAF6.
* MAP3K8 inhibits NFKB1.
* MAP3K8 phosphorylates MAP2K2/108282680 [MAP2K1].
* MAP2K2/108282680 [MAP2K1] phosphorylates MAPK1/MAPK3.
* MAPK1/MAPK3 activates FOS/JUN.
* 108315287 [TLR9] activates MYD88.
* MYD88 activates IRAK1.
* TLR3 activates TICAM1.
* TLR7/TLR8 binds MYD88.
* IRAK4 binds TRAF6.
* IRAK4 activates IRAK1 by phosphorylation.
* IRAK1 activates IRF7 by phosphorylation.
* TRAF6 activates IRF7 by phosphorylation.
* SPP1 activates IRF7.
* CHUK phosphorylates IRF7.
* IFNA21 group activates IFNAR1/108302508 [IFNAR2].
* IFNAR1/108302508 [IFNAR2] activates JAK1 and TYK2.
* TYK2 activates the complex of IRF9 + STAT2 + STAT1.
* The complex of IRF9 + STAT2 + STAT1 induces expression of CXCL10 and CXCL11.
* JAK1 activates the complex of IRF9 + STAT2 + STAT1.
* IFNB1 activates IFNAR1/108302508 [IFNAR2].
* STAT1 induces expression of CXCL9.

## Genes
* PIK3CD (108286022): phosphatidylinositol 4,5-bisphosphate 3-kinase catalytic subunit delta isoform isoform X1 [K00922; EC 2.7.1.153]
* PIK3CA (108287732): phosphatidylinositol 4,5-bisphosphate 3-kinase catalytic subunit alpha isoform [K00922; EC 2.7.1.153]
* PIK3CB (108300786): phosphatidylinositol 4,5-bisphosphate 3-kinase catalytic subunit beta isoform isoform X1 [K00922; EC 2.7.1.153]
* CTSK (108316465): cathepsin K [K01371; EC 3.4.22.38]
* FADD (108294124): FAS-associated death domain protein [K02373]
* NFKB1 (108289254): nuclear factor NF-kappa-B p105 subunit isoform X1 [K02580]
* PIK3R2 (108284538): phosphatidylinositol 3-kinase regulatory subunit beta [K02649]
* PIK3R1 (108295514): phosphatidylinositol 3-kinase regulatory subunit alpha isoform X1 [K02649]
* PIK3R3 (108312772): phosphatidylinositol 3-kinase regulatory subunit gamma isoform X1 [K02649]
* RIPK1 (108281783): receptor-interacting serine/threonine-protein kinase 1 isoform X1 [K02861; EC 2.7.11.1]
* TNF (108299857): tumor necrosis factor [K03156]
* CD40 (108313050): tumor necrosis factor receptor superfamily member 5 isoform X1 [K03160]
* TRAF3 (108304024): TNF receptor-associated factor 3 isoform X1 [K03174]
* TRAF6 (108305750): TNF receptor-associated factor 6 isoform X1 [K03175; EC 2.3.2.27]
* 108282680: dual specificity mitogen-activated protein kinase kinase 1-like [K04368; EC 2.7.12.2]
* MAP2K2 (108288453): dual specificity mitogen-activated protein kinase kinase 2 [K04369; EC 2.7.12.2]
* MAPK1 (108296197): mitogen-activated protein kinase 1 [K04371; EC 2.7.11.24]
* MAPK3 (108296669): mitogen-activated protein kinase 3 [K04371; EC 2.7.11.24]
* FOS (108304440): proto-oncogene c-Fos [K04379]
* CD14 (108310098): monocyte differentiation antigen CD14 [K04391]
* 108303482: ras-related C3 botulinum toxin substrate 1-like [K04392]
* RAC1 (108307873): ras-related C3 botulinum toxin substrate 1 [K04392]
* CASP8 (108315757): caspase-8 isoform X1 [K04398; EC 3.4.22.61]
* TAB1 (108315297): TGF-beta-activated kinase 1 and MAP3K7-binding protein 1 [K04403]
* TAB2 (108287389): TGF-beta-activated kinase 1 and MAP3K7-binding protein 2 isoform X1 [K04404]
* MAP3K8 (108309141): mitogen-activated protein kinase kinase kinase 8 [K04415; EC 2.7.11.25]
* MAP3K7 (108311469): mitogen-activated protein kinase kinase kinase 7 isoform X1 [K04427; EC 2.7.11.25]
* MAP2K4 (108306463): dual specificity mitogen-activated protein kinase kinase 4 isoform X1 [K04430; EC 2.7.12.2]
* MAP2K7 (108283651): dual specificity mitogen-activated protein kinase kinase 7 isoform X1 [K04431; EC 2.7.12.2]
* MAP2K3 (108290685): dual specificity mitogen-activated protein kinase kinase 3 isoform X1 [K04432; EC 2.7.12.2]
* MAP2K6 (108281677): dual specificity mitogen-activated protein kinase kinase 6 isoform X1 [K04433; EC 2.7.12.2]
* MAPK8 (108286678): mitogen-activated protein kinase 8 isoform X1 [K04440; EC 2.7.11.24]
* MAPK9 (108295228): mitogen-activated protein kinase 9 isoform X2 [K04440; EC 2.7.11.24]
* MAPK10 (108315696): mitogen-activated protein kinase 10 isoform X1 [K04440; EC 2.7.11.24]
* MAPK11 (108286818): mitogen-activated protein kinase 11 isoform X1 [K04441; EC 2.7.11.24]
* MAPK12 (108286819): mitogen-activated protein kinase 12 isoform X1 [K04441; EC 2.7.11.24]
* MAPK13 (108300002): mitogen-activated protein kinase 13 [K04441; EC 2.7.11.24]
* MAPK14 (108300003): mitogen-activated protein kinase 14 isoform X1 [K04441; EC 2.7.11.24]
* JUN (108314896): transcription factor AP-1 [K04448]
* AKT2 (108285792): RAC-beta serine/threonine-protein kinase isoform X1 [K04456; EC 2.7.11.1]
* AKT1 (108287186): RAC-alpha serine/threonine-protein kinase [K04456; EC 2.7.11.1]
* AKT3 (108306856): RAC-gamma serine/threonine-protein kinase isoform X1 [K04456; EC 2.7.11.1]
* CHUK (108306378): inhibitor of nuclear factor kappa-B kinase subunit alpha [K04467; EC 2.7.11.10]
* IL1B (108318634): interleukin-1 beta [K04519]
* IRF9 (108315378): interferon regulatory factor 9 isoform X2 [K04693]
* MYD88 (108289112): myeloid differentiation primary response protein MyD88 [K04729]
* IRAK1 (108294753): interleukin-1 receptor-associated kinase 1 isoform X1 [K04730; EC 2.7.11.1]
* IRAK4 (108305262): interleukin-1 receptor-associated kinase 4 isoform X1 [K04733; EC 2.7.11.1]
* NFKBIA (108306065): NF-kappa-B inhibitor alpha [K04734]
* RELA (108310400): transcription factor p65 isoform X2 [K04735]
* IFNAR1 (108302441): interferon alpha/beta receptor 1 [K05130]
* 108302508: interferon receptor 2 [K05131]
* TLR1 (108303457): toll-like receptor 1 [K05398]
* LBP (108291674): lipopolysaccharide-binding protein [K05399]
* LY96 (108299552): lymphocyte antigen 96 isoform X1 [K05400]
* TLR3 (108288133): toll-like receptor 3 [K05401]
* TOLLIP (108288752): toll-interacting protein [K05402]
* TIRAP (108302842): toll-interleukin 1 receptor (TIR) domain-containing adaptor protein [K05403]
* TLR7 (108289374): toll-like receptor 7 [K05404]
* IL6 (108303199): interleukin-6 isoform X1 [K05405]
* IL12A (108284144): interleukin-12 subunit alpha [K05406]
* CCL3L3 (108312132): C-C motif chemokine 3-like 1 [K05408]
* 108285029: TRIF-related adaptor molecule [K05409]
* TBK1 (108288399): serine/threonine-protein kinase TBK1 [K05410; EC 2.7.11.10]
* IRF3 (108298392): interferon regulatory factor 3 isoform X3 [K05411]
* CD80 (108296447): CD80 antigen [K05412]
* CD86 (108288944): T-lymphocyte activation antigen CD86 isoform X1 [K05413]
* IFNA21 (108296165): interferon alpha-21 [K05414]
* 108296167: interferon alpha-2-like [K05414]
* 108296168: interferon alpha-8-like [K05414]
* 108296180: interferon alpha-5-like [K05414]
* 108296181: interferon alpha-8-like [K05414]
* 108296183: interferon alpha-1/13 [K05414]
* 108296184: interferon alpha-8-like [K05414]
* IFNB1 (108296169): interferon beta [K05415]
* CXCL9 (108293434): C-X-C motif chemokine 9 [K05416]
* IL12B (108285116): interleukin-12 subunit beta [K05425]
* TICAM1 (108304274): TIR domain-containing adapter molecule 1 [K05842]
* SPP1 (108315672): osteopontin [K06250]
* IKBKB (108316185): inhibitor of nuclear factor kappa-B kinase subunit beta isoform X1 [K07209; EC 2.7.11.10]
* IKBKG (108298093): NF-kappa-B essential modulator isoform X1 [K07210]
* IKBKE (108301897): inhibitor of nuclear factor kappa-B kinase subunit epsilon [K07211; EC 2.7.11.10]
* IRF5 (108318476): interferon regulatory factor 5 [K09446]
* IRF7 (108288787): interferon regulatory factor 7 isoform X1 [K09447]
* CXCL8 (108292201): interleukin-8 [K10030]
* 108282777: toll-like receptor 2 [K10159]
* TLR4 (108286470): toll-like receptor 4 isoform X1 [K10160]
* 108315287: toll-like receptor 9 [K10161]
* TLR5 (108302696): toll-like receptor 5 [K10168]
* TLR6 (108303455): toll-like receptor 6 [K10169]
* TLR8 (108289376): toll-like receptor 8 [K10170]
* JAK1 (108313230): tyrosine-protein kinase JAK1 [K11217; EC 2.7.10.2]
* TYK2 (108283688): non-receptor tyrosine-protein kinase TYK2 [K11219; EC 2.7.10.2]
* STAT1 (108284049): signal transducer and activator of transcription 1-alpha/beta [K11220]
* STAT2 (108309779): signal transducer and activator of transcription 2 isoform X1 [K11221]
* CCL5 (108308410): C-C motif chemokine 5 [K12499]
* CXCL10 (108293435): C-X-C motif chemokine 10 [K12671]
* CXCL11 (108293437): C-X-C motif chemokine 11 [K12672]
* 108312133: C-C motif chemokine 4-like isoform X1 [K12964]
